Krtap2-4l1
Organism: Rattus norvegicus (translated from human by orthology)
Evidence: text mining, prediction, high-throughput screens or automatic expansion of pathway diagrams; not curated as such by hand
Identifier: D3ZBD2

Text-mined or predicted regulation:
- Transcription factors without a cited paper, each regulates transcription of Krtap2-4l1: Esr1, Fos [PAZAR, DoRothEA confidence D]